ABC transporters - Mycoplasmopsis citelli
KEGG pathway mcit02010
Organism: Mycoplasmopsis citelli (Prokaryotes > Bacteria > Mycoplasmatota > Mycoplasmopsis)
Derived from the reference map by orthology, which does not show that the pathway is active here.
Only part of this genome's gene assignments is listed here.
Class: Environmental Information Processing > Membrane transport

Interactions and regulation (reference wiring, genes placed by orthology):
* Orthophosphoric monoester is linked to fhuC (relation type not given).
* Spermidine/Putrescine is linked to the complex of malK_1 + potB + NCTC10181_00237 [potD] (relation type not given).
* Maltose/Maltodextrin is linked to malK_2/MCYN0077/malK_3 (relation type not given).
* Galactose oligosaccharide/Cyclomaltodextrin/Maltodextrin is linked to the complex of malK_2/MCYN0077/malK_3 + malG + malF (relation type not given).
* Melibiose/Raffinose/Isomaltotriose is linked to malK_2/MCYN0077/malK_3 (relation type not given).
* Mannitol/D-Sorbitol is linked to malK_2/MCYN0077/malK_3 (relation type not given).
* Sucrose/Maltose/alpha,alpha-Trehalose is linked to malK_2/MCYN0077/malK_3 (relation type not given).
* Oligopeptide is linked to the complex of pstB + gsiA + oppB_1/oppB_2 (relation type not given).
* Cellobiose is linked to malK_2/MCYN0077/malK_3 (relation type not given).
* alpha-1,5-L-Arabinobiose/alpha-1,5-L-Arabinotriose/alpha-1,5-L-Arabinotetraose is linked to malK_2/MCYN0077/malK_3 (relation type not given).
* Chitobiose is linked to malK_2/MCYN0077/malK_3 (relation type not given).
* D-Glucose/D-Mannose is linked to malK_2/MCYN0077/malK_3 (relation type not given).
* Biotin is linked to the complex of ecfT + MCYN0857 + ecfA2 (relation type not given).

Genes:
* fhuC (NCTC10181_00559): phosphonate transport system ATP-binding protein [K02041; EC 7.3.2.2]
* malK_2 (NCTC10181_00328): multiple sugar transport system ATP-binding protein [K10112; EC 7.5.2.-]
* MCYN0077 (NCTC10181_00643): multiple sugar transport system ATP-binding protein [K10112; EC 7.5.2.-]
* malK_3 (NCTC10181_00932): multiple sugar transport system ATP-binding protein [K10112; EC 7.5.2.-]
* pstB (NCTC10181_00757): oligopeptide transport system ATP-binding protein [K10823]
* drrA (NCTC10181_00568): multidrug/hemolysin transport system ATP-binding protein [K11050]
* NCTC10181_00237: Uncharacterised protein [K11069]
* potB (NCTC10181_00248): spermidine/putrescine transport system permease protein [K11071]
* malK_1 (NCTC10181_00249): spermidine/putrescine transport system ATP-binding protein [K11072; EC 7.6.2.11]
* oppB_1 (NCTC10181_00760): oligopeptide transport system permease protein [K15581]
* oppB_2 (NCTC10181_00771): oligopeptide transport system permease protein [K15581]
* gsiA (NCTC10181_00758): oligopeptide transport system ATP-binding protein [K15583]
* malF (NCTC10181_00641): arabinogalactan oligomer / maltooligosaccharide transport system permease protein [K15771]
* malG (NCTC10181_00642): arabinogalactan oligomer / maltooligosaccharide transport system permease protein [K15772]
* ecfT (NCTC10181_00552): energy-coupling factor transport system permease protein [K16785]
* MCYN0857 (NCTC10181_00550): energy-coupling factor transport system ATP-binding protein [K16786; EC 7.-.-.-]
* ecfA2 (NCTC10181_00551): energy-coupling factor transport system ATP-binding protein [K16787; EC 7.-.-.-]
* yheI (NCTC10181_00250): ATP-binding cassette, subfamily B, multidrug efflux pump [K18887]
* mldB1_3 (NCTC10181_00714): ATP-binding cassette, subfamily B, multidrug efflux pump [K18887]
* mldB1_1 (NCTC10181_00251): ATP-binding cassette, subfamily B, multidrug efflux pump [K18888]
* mldB1_2 (NCTC10181_00713): ATP-binding cassette, subfamily B, multidrug efflux pump [K18888]
